MapMan bin: Protein modification > lipidation > N-terminal myristoylation
Species: Avicennia marina
Database: MapMan bin assignment (PLAZA 5.0)
Identifier: 18.3.1
Parent bin: Protein modification > lipidation
Child terms with annotated genes: Protein modification > lipidation > N-terminal myristoylation > N-myristoyltransferase (2)

Protein modification > lipidation > N-terminal myristoylation > N-myristoyltransferase (2):
- MSTRG.22566
- MSTRG.4779
